Organism: Streptomyces colonosanans. Proteins placed by automatic annotation (unreviewed entries).

Member: glycine hydroxymethyltransferase (EC 2.1.2.1). Genes: glyA (BIV24_16815, A0A1S2PCC1), glyA (BIV24_09330, A0A1S2PN30), glyA (BIV24_04275, A0A1S2Q1W8)
  (6R)-5,10-methylene-5,6,7,8-tetrahydrofolate + glycine + H2O = (6S)-5,6,7,8-tetrahydrofolate + L-serine [RHEA:15481]
Member: methylenetetrahydrofolate reductase (NADH) (EC 1.5.1.54); methylenetetrahydrofolate reductase [NAD(P)H] (EC 1.5.1.20). Genes: BIV24_18990 (A0A1S2P7B2), BIV24_07395 (A0A1S2PUE5)
  (6S)-5-methyl-5,6,7,8-tetrahydrofolate + NAD(+) = (6R)-5,10-methylene-5,6,7,8-tetrahydrofolate + NADH + H(+) [RHEA:19821]
Member: methenyltetrahydrofolate cyclohydrolase (EC 3.5.4.9); methylenetetrahydrofolate dehydrogenase (NADP(+)) (EC 1.5.1.5). Genes: folD (BIV24_16905, A0A1S2PCC5)
  (6R)-5,10-methenyltetrahydrofolate + H2O = (6R)-10-formyltetrahydrofolate + H(+) [RHEA:23700]
  (6R)-5,10-methylene-5,6,7,8-tetrahydrofolate + NADP(+) = (6R)-5,10-methenyltetrahydrofolate + NADPH [RHEA:22812]

Pathway: tetrahydrofolate interconversion (one-carbon metabolism) in Streptomyces colonosanans.
